A KEGG organism pathway
Organism: Yersinia aleksiciae (Prokaryotes > Bacteria > Enterobacteria > Yersinia)
The steps and any description are KEGG's general ones. This genome's genes are matched to them by orthology.

[Reaction sequence 1]
Step 1: Acetyl-CoA + Oxaloacetate <=> Citrate. Citrate + CoA <=> Acetyl-CoA + H2O + Oxaloacetate (R00351, EC 2.3.3.1). Catalysed by citrate synthase: gltA (ACZ76_15215).
Step 2: Citrate <=> Isocitrate. Citrate <=> cis-Aconitate + H2O (R01325, EC 4.2.1.3). Catalysed by aconitate hydratase 2 / 2-methylisocitrate dehydratase: ACZ76_12625. Then: Isocitrate <=> cis-Aconitate + H2O (R01900, EC 4.2.1.3). Catalysed by aconitate hydratase 2 / 2-methylisocitrate dehydratase: ACZ76_12625. Alternatively: Citrate <=> Isocitrate (R01324, EC 4.2.1.3). Catalysed by aconitate hydratase 2 / 2-methylisocitrate dehydratase: ACZ76_12625.
Step 3: Isocitrate => 2-Oxoglutarate. Isocitrate + NADP+ <=> Oxalosuccinate + NADPH + H+ (R01899, EC 1.1.1.42). Catalysed by isocitrate dehydrogenase: ACZ76_17450. Then: Oxalosuccinate <=> 2-Oxoglutarate + CO2 (R00268, EC 1.1.1.42). Catalysed by isocitrate dehydrogenase: ACZ76_17450. Alternatively: Isocitrate + NADP+ <=> 2-Oxoglutarate + CO2 + NADPH + H+ (R00267, EC 1.1.1.42). Catalysed by isocitrate dehydrogenase: ACZ76_17450.
Step 4: 2-Oxoglutarate + Enzyme N6-(lipoyl)lysine => [Dihydrolipoyllysine-residue succinyltransferase] S-succinyldihydrolipoyllysine. 2-Oxoglutarate + Thiamin diphosphate <=> 3-Carboxy-1-hydroxypropyl-ThPP + CO2 (R00621, EC 1.2.4.2). Catalysed by 2-oxoglutarate dehydrogenase E1 component: ACZ76_15240. Then: 3-Carboxy-1-hydroxypropyl-ThPP + Enzyme N6-(lipoyl)lysine <=> [Dihydrolipoyllysine-residue succinyltransferase] S-succinyldihydrolipoyllysine + Thiamin diphosphate (R03316, EC 1.2.4.2). Catalysed by 2-oxoglutarate dehydrogenase E1 component: ACZ76_15240. Alternatively: 2-Oxoglutarate + Enzyme N6-(lipoyl)lysine <=> [Dihydrolipoyllysine-residue succinyltransferase] S-succinyldihydrolipoyllysine + CO2 (R01700, EC 1.2.4.2). Catalysed by 2-oxoglutarate dehydrogenase E1 component: ACZ76_15240.
Step 5: [Dihydrolipoyllysine-residue succinyltransferase] S-succinyldihydrolipoyllysine <=> Succinyl-CoA + Enzyme N6-(dihydrolipoyl)lysine. Succinyl-CoA + Enzyme N6-(dihydrolipoyl)lysine <=> CoA + [Dihydrolipoyllysine-residue succinyltransferase] S-succinyldihydrolipoyllysine (R02570, EC 2.3.1.61). Catalysed by 2-oxoglutarate dehydrogenase E2 component (dihydrolipoamide succinyltransferase): ACZ76_15245.
Step 6: Enzyme N6-(dihydrolipoyl)lysine <=> Enzyme N6-(lipoyl)lysine. Enzyme N6-(dihydrolipoyl)lysine + NAD+ <=> Enzyme N6-(lipoyl)lysine + NADH + H+ (R07618, EC 1.8.1.4). Catalysed by dihydrolipoyl dehydrogenase: ACZ76_12605, ACZ76_09805.
Step 7: Succinyl-CoA <=> Succinate. ATP + Succinate + CoA <=> ADP + Orthophosphate + Succinyl-CoA (R00405, EC 6.2.1.5). Catalysed by succinyl-CoA synthetase alpha subunit: ACZ76_15255; succinyl-CoA synthetase beta subunit: sucC (ACZ76_15250).
Step 8: Succinate <=> Fumarate. Quinone + Succinate <=> Hydroquinone + Fumarate (R02164, EC 1.3.5.1). Catalysed by succinate dehydrogenase flavoprotein subunit: sdhA (ACZ76_15230); succinate dehydrogenase iron-sulfur subunit: sdhB (ACZ76_15235); succinate dehydrogenase cytochrome b subunit: ACZ76_15220; succinate dehydrogenase membrane anchor subunit: sdhD (ACZ76_15225); succinate dehydrogenase flavoprotein subunit: ACZ76_11065; succinate dehydrogenase iron-sulfur subunit: ACZ76_11060; succinate dehydrogenase subunit C: ACZ76_11055; succinate dehydrogenase subunit D: ACZ76_11050.
Step 9: Fumarate <=> (S)-Malate. (S)-Malate <=> Fumarate + H2O (R01082, EC 4.2.1.2). Catalysed by fumarate hydratase, class I: ACZ76_13210.
Step 10: (S)-Malate <=> Oxaloacetate. (S)-Malate + NAD+ <=> Oxaloacetate + NADH + H+ (R00342, EC 1.1.1.37). Catalysed by malate dehydrogenase: ACZ76_11360.

[Reaction sequence 2]
Step 1: Pyruvate + Thiamin diphosphate => 2-(alpha-Hydroxyethyl)thiamine diphosphate. Pyruvate + Thiamin diphosphate <=> 2-(alpha-Hydroxyethyl)thiamine diphosphate + CO2 (R00014, EC 1.2.4.1). Catalysed by pyruvate dehydrogenase E1 component: aceE (ACZ76_12595).
Step 2: 2-(alpha-Hydroxyethyl)thiamine diphosphate + Enzyme N6-(lipoyl)lysine <=> [Dihydrolipoyllysine-residue acetyltransferase] S-acetyldihydrolipoyllysine + Thiamin diphosphate (R03270, EC 1.2.4.1). Catalysed by pyruvate dehydrogenase E1 component: aceE.
Step 3: [Dihydrolipoyllysine-residue acetyltransferase] S-acetyldihydrolipoyllysine <=> Acetyl-CoA + Enzyme N6-(dihydrolipoyl)lysine. Acetyl-CoA + Enzyme N6-(dihydrolipoyl)lysine <=> CoA + [Dihydrolipoyllysine-residue acetyltransferase] S-acetyldihydrolipoyllysine (R02569, EC 2.3.1.12). Catalysed by pyruvate dehydrogenase E2 component (dihydrolipoyllysine-residue acetyltransferase): aceF (ACZ76_12600).
- Alternative to steps 1-3: Pyruvate => Acetyl-CoA. Pyruvate + CoA + NAD+ <=> Acetyl-CoA + CO2 + NADH + H+ (R00209, EC 1.2.1.104). Catalysed by pyruvate dehydrogenase E1 component: aceE; dihydrolipoyl dehydrogenase: ACZ76_12605, ACZ76_09805; pyruvate dehydrogenase E2 component (dihydrolipoyllysine-residue acetyltransferase): aceF.
Step 4: Enzyme N6-(dihydrolipoyl)lysine <=> Enzyme N6-(lipoyl)lysine. Reaction R07618 (ACZ76_12605, ACZ76_09805), as in step 6 of reaction sequence 1.

[Further reactions]
- Oxaloacetate => Phosphoenolpyruvate. ATP + Oxaloacetate <=> ADP + Phosphoenolpyruvate + CO2 (R00341, EC 4.1.1.49). Catalysed by phosphoenolpyruvate carboxykinase (ATP): ACZ76_08095.

The pathway described above: Citrate cycle (TCA cycle) - Yersinia aleksiciae
KEGG pathway yak00020
Class: Metabolism > Carbohydrate metabolism

[Modules complete in this genome]
- Citrate cycle, first carbon oxidation, oxaloacetate => 2-oxoglutarate (M00010)
- Citrate cycle, second carbon oxidation, 2-oxoglutarate => oxaloacetate (M00011)
- Citrate cycle (TCA cycle, Krebs cycle) (M00009)
- Pyruvate oxidation, pyruvate => acetyl-CoA (M00307)
